L-methionine biosynthesis via de novo pathway in Panagrellus redivivus

Class: Amino-acid biosynthesis. Proteins placed by automatic annotation (unreviewed entries).

Sub-pathway: L-methionine from L-homocysteine (MetH route)
Step 1 of 1: methionine synthase (EC 2.1.1.13). Genes: A0A7E4V8H0
  (6S)-5-methyl-5,6,7,8-tetrahydrofolate + L-homocysteine = (6S)-5,6,7,8-tetrahydrofolate + L-methionine [RHEA:11172]
